Pathway: Sulfur metabolism - Thermococcus sp. 2319x1
KEGG pathway thv00920
Organism: Thermococcus sp. 2319x1 (Prokaryotes > Archaea > Methanobacteriota > Thermococcus)
The steps and any description are KEGG's general ones. This genome's genes are matched to them by orthology.
Class: Metabolism > Energy metabolism

Sulfur is an essential element for life and the metabolism of organic sulfur compounds plays an important role in the global sulfur cycle. Sulfur occurs in various oxidation states ranging from +6 in sulfate to -2 in sulfide (H2S). Sulfate reduction can occur in both an energy consuming assimilatory pathway and an energy producing dissimilatory pathway. The assimilatory pathway, which is found in a wide range of organisms, produces reduced sulfur compounds for the biosynthesis of S-containing amino acids and does not lead to direct excretion of sulfide. In the dissimilatory pathway, which is restricted to obligatory anaerobic bacterial and archaeal lineages, sulfate (or sulfur) is the terminal electron acceptor of the respiratory chain producing large quantities of inorganic sulfide. Both pathways start from the activation of sulfate by reaction with ATP to form adenylyl sulfate (APS). In the assimilatory pathway APS is converted to 3'-phosphoadenylyl sulfate (PAPS) and then reduced to sulfite, and sulfite is further reduced to sulfide by the assimilatory sulfite reductase. In the dissimilatory pathway APS is directly reduced to sulfite, and sulfite is further reduced to sulfide by the dissimilatory sulfite reductase. The capacity for oxidation of sulfur is quite widespread among bacteria and archaea, comprising phototrophs and chemolithoautotrophs. The SOX (sulfur-oxidation) system is a well-known sulfur oxidation pathway and is found in both photosynthetic and non-photosynthetic sulfur-oxidizing bacteria. Green sulfur bacteria and purple sulfur bacteria carry out anoxygenic photosynthesis with reduced sulfur compounds such as sulfide and elemental sulfur, as well as thiosulfate (in some species with the SOX system), as the electron donor for photoautotrophic growth. In some chemolithoautotrophic sulfur oxidizers (such as Thiobacillus denitrificans), it has been suggested that dissimilatory sulfur reduction enzymes operate in the reverse direction, forming a sulfur oxidation pathway from sulfite to APS and then to sulfate.

Reactions
  3'-Phosphoadenylyl sulfate => Sulfite. Thioredoxin + 3'-Phosphoadenylyl sulfate <=> Thioredoxin disulfide + Sulfite + Adenosine 3',5'-bisphosphate (R02021, EC 1.8.4.8). Catalysed by phosphoadenosine phosphosulfate reductase: ADU37_CDS09000.
  O-Succinyl-L-homoserine + Hydrogen sulfide => Succinate + L-Homocysteine. O-Succinyl-L-homoserine + Hydrogen sulfide <=> L-Homocysteine + Succinate (R01288, EC 2.5.1.48). Catalysed by cystathionine gamma-synthase: ADU37_CDS07970.
  Polysulfide => Polysulfide + Hydrogen sulfide. Hydrogen + Polysulfide(n) <=> Hydrogen sulfide + Polysulfide(n-1) (R10390, EC 1.12.98.4). Catalysed by sulfhydrogenase subunit alpha: ADU37_CDS02180, ADU37_CDS16280; sulfhydrogenase subunit delta: ADU37_CDS02170, ADU37_CDS16290; sulfhydrogenase subunit gamma (sulfur reductase): ADU37_CDS02160, ADU37_CDS16300; sulfhydrogenase subunit beta (sulfur reductase): ADU37_CDS02150, ADU37_CDS16310.
  Sulfur => Hydrogen sulfide. Hydrogen sulfide + NAD+ <=> Sulfur + NADH + H+ (R10419, EC 1.8.1.18). Catalysed by CoA-dependent NAD(P)H sulfur oxidoreductase: ADU37_CDS01970.
  Sulfur => Hydrogen sulfide. Hydrogen sulfide + NADP+ <=> Sulfur + NADPH + H+ (R10438, EC 1.8.1.18). Catalysed by CoA-dependent NAD(P)H sulfur oxidoreductase: ADU37_CDS01970.

Modules complete in this genome
  Sulfur reduction, sulfur => sulfide (M00986)
